# Spliceosome - Danio aesculapii (panther danio)
KEGG pathway daes03040
Organism: Danio aesculapii (panther danio) (Eukaryotes > Animals > Fishes > Cypriniformes)
Projected from a reference pathway through KEGG orthologs, so not all of it need apply to this organism.
Only part of this genome's gene assignments is listed here.
Class: Genetic Information Processing > Transcription

## Genes
130221143: heat shock 70kDa protein 1/6/8 [K03283]
130221144: heat shock 70kDa protein 1/6/8 [K03283]
hspa1b (130233531): heat shock 70kDa protein 1/6/8 [K03283]
hspa8 (130236225): heat shock 70kDa protein 1/6/8 [K03283]
hspa8b (130241356): heat shock 70kDa protein 1/6/8 [K03283]
hsc70 (130241912): heat shock 70kDa protein 1/6/8 [K03283]
snw1 (130247592): SNW domain-containing protein 1 [K06063]
ppie (130244970): peptidyl-prolyl isomerase E (cyclophilin E) [K09564; EC 5.2.1.8]
prpf19 (130241049): pre-mRNA-processing factor 19 [K10599; EC 2.3.2.27]
snrpb (130231180): small nuclear ribonucleoprotein B and B' [K11086]
snrpd1 (130246689): small nuclear ribonucleoprotein D1 [K11087]
snrpa (130245999): U1 small nuclear ribonucleoprotein A [K11091]
snrpa1 (130231640): U2 small nuclear ribonucleoprotein A' [K11092]
snrnp70 (130221252): U1 small nuclear ribonucleoprotein 70kDa [K11093]
snrpb2 (130234940): U2 small nuclear ribonucleoprotein B'' [K11094]
snrpd2 (130245568): small nuclear ribonucleoprotein D2 [K11096]
snrpe (130237800): small nuclear ribonucleoprotein E [K11097]
snrpf (130232772): small nuclear ribonucleoprotein F [K11098]
sart1 (130214745): U4/U6.U5 tri-snRNP-associated protein 1 [K11984]
lsm3 (130215458): U6 snRNA-associated Sm-like protein LSm3 [K12622]
lsm4 (130237758): U6 snRNA-associated Sm-like protein LSm4 [K12623]
lsm5 (130238384): U6 snRNA-associated Sm-like protein LSm5 [K12624]
lsm6 (130240985): U6 snRNA-associated Sm-like protein LSm6 [K12625]
lsm7 (130216115): U6 snRNA-associated Sm-like protein LSm7 [K12626]
lsm8 (130223217): U6 snRNA-associated Sm-like protein LSm8 [K12627]
prpf4 (130229672): U4/U6 small nuclear ribonucleoprotein PRP4 [K12662]
ppil1 (130230944): peptidyl-prolyl cis-trans isomerase-like 1 [K12733; EC 5.2.1.8]
hnrnpa1b (130220541): heterogeneous nuclear ribonucleoprotein A1/A3 [K12741]
hnrnpa3 (130235117): heterogeneous nuclear ribonucleoprotein A1/A3 [K12741]
hnrnpa1a (130237032): heterogeneous nuclear ribonucleoprotein A1/A3 [K12741]
ddx39b (130246292): ATP-dependent RNA helicase UAP56/SUB2 [K12812; EC 5.6.2.7]
dhx16 (130241721): pre-mRNA-splicing factor ATP-dependent RNA helicase DHX16 [K12813; EC 5.6.2.6]
dhx38 (130232463): pre-mRNA-splicing factor ATP-dependent RNA helicase DHX38/PRP16 [K12815; EC 5.6.2.6]
dhx15 (130232489): pre-mRNA-splicing factor ATP-dependent RNA helicase DHX15/PRP43 [K12820; EC 5.6.2.6]
tcerg1b (130214319): transcription elongation regulator 1 [K12824]
tcerg1a (130240497): transcription elongation regulator 1 [K12824]
sf3a1 (130233200): splicing factor 3A subunit 1 [K12825]
sf3a2 (130214736): splicing factor 3A subunit 2 [K12826]
sf3a3 (130247192): splicing factor 3A subunit 3 [K12827]
sf3b1 (130235095): splicing factor 3B subunit 1 [K12828]
sf3b3 (130245399): splicing factor 3B subunit 3 [K12830]
sf3b5 (130239652): splicing factor 3B subunit 5 [K12832]
sf3b6 (130248017): pre-mRNA branch site protein p14 [K12833]
ddx42 (130221248): ATP-dependent RNA helicase DDX42 [K12835; EC 5.6.2.7]
u2af1 (130235461): splicing factor U2AF 35 kDa subunit [K12836]
u2af2a (130243369): splicing factor U2AF 65 kDa subunit [K12837]
u2af2b (130246339): splicing factor U2AF 65 kDa subunit [K12837]
smndc1 (130245049): survival of motor neuron-related-splicing factor 30 [K12839]
rbm17 (130222896): splicing factor 45 [K12840]
cherp (130215818): calcium homeostasis endoplasmic reticulum protein [K12841]
prpf3 (130243402): U4/U6 small nuclear ribonucleoprotein PRP3 [K12843]
prpf31 (130243891): U4/U6 small nuclear ribonucleoprotein PRP31 [K12844]
snu13a (130220053): U4/U6 small nuclear ribonucleoprotein SNU13 [K12845]
snu13b (130238525): U4/U6 small nuclear ribonucleoprotein SNU13 [K12845]
snrnp27 (130228925): U4/U6.U5 tri-snRNP-associated protein 3 [K12846]
usp39 (130229825): U4/U6.U5 tri-snRNP-associated protein 2 [K12847]
zmat2 (130215236): U4/U6.U5 tri-snRNP component SNU23 [K12848]
prpf38a (130230139): pre-mRNA-splicing factor 38A [K12849]
prpf38b (130247599): pre-mRNA-splicing factor 38B [K12850]
eftud2 (130220949): 116 kDa U5 small nuclear ribonucleoprotein component [K12852]
prpf8 (130242419): pre-mRNA-processing factor 8 [K12856]
cdc5l (130244713): pre-mRNA-splicing factor CDC5/CEF1 [K12860]
bcas2 (130233801): pre-mRNA-splicing factor SPF27 [K12861]
cwc15 (130229069): protein CWC15 [K12863]
ctnnbl1 (130217209): beta-catenin-like protein 1 [K12864]
pqbp1 (130233205): polyglutamine-binding protein 1 [K12865]
isy1 (130237624): pre-mRNA-splicing factor ISY1 [K12870]
aqr (130244381): intron-binding protein aquarius [K12874]
acin1b (130231850): apoptotic chromatin condensation inducer in the nucleus [K12875]
acin1a (130246139): apoptotic chromatin condensation inducer in the nucleus [K12875]
rbm8a (130243943): RNA-binding protein 8A [K12876]
magoh (130234115): protein mago nashi [K12877]
thoc1 (130239551): THO complex subunit 1 [K12878]
thoc2 (130241229): THO complex subunit 2 [K12879]
thoc3 (130240609): THO complex subunit 3 [K12880]
alyref (130221754): THO complex subunit 4 [K12881]
ncbp1 (130240858): nuclear cap-binding protein subunit 1 [K12882]
srsf1b (130214466): serine/arginine-rich splicing factor 1 [K12890]
srsf1a (130241842): serine/arginine-rich splicing factor 1 [K12890]
srsf3b (130216096): serine/arginine-rich splicing factor 3 [K12892]
srsf7a (130229365): serine/arginine-rich splicing factor 7 [K12896]
130229366: serine/arginine-rich splicing factor 7 [K12896]
srsf7b (130237163): serine/arginine-rich splicing factor 7 [K12896]
tra2b (130234503): transformer-2 protein [K12897]
tra2a (130246563): transformer-2 protein [K12897]
eif4a3 (130237556): ATP-dependent RNA helicase [K13025; EC 5.6.2.7]
sf1 (130231827): splicing factor 1 [K13095]
fus (130221304): RNA-binding protein FUS [K13098]
taf15 (130241908): RNA-binding protein FUS [K13098]
bud13 (130215174): pre-mRNA-splicing factor CWC26 [K13106]
thoc5 (130219695): THO complex subunit 5 [K13174]
thoc6 (130219086): THO complex subunit 6 [K13175]
thoc7 (130237195): THO complex subunit 7 [K13176]
casc3 (130221066): protein CASC3 [K14323]
yju2 (130213863): splicing factor YJU2 [K28527]
